CSDE1
Organism: Homo sapiens
Evidence: text mining, prediction, high-throughput screens or automatic expansion of pathway diagrams; not curated as such by hand
Identifier: O75534
Protein name: Cold shock domain-containing protein E1

Text-mined or predicted regulation:
Transcription factors without a cited paper, each regulates transcription of CSDE1: CEBPA, E2F4, EGR1, ETS1, FOXA1, GATA3, HNF4A, STAT1, TFAP2C [PAZAR, DoRothEA confidence D]; CTCF [ENCODE-proximal, PAZAR, DoRothEA confidence D]; ETV6, GLYR1, SIX5 [ReMap, DoRothEA confidence D]; FOXK1 [JASPAR, ReMap, DoRothEA confidence C]; MITF [ARACNe-GTEx, PAZAR, DoRothEA confidence D]; NRF1, TAF1, YY1 [ENCODE-proximal]; ZBTB33 [HOCOMOCO, JASPAR, ReMap, DoRothEA confidence C]; ZNF639 [ARACNe-GTEx, ReMap, DoRothEA confidence C]
Phosphorylation at Thr137 by TGFBR2 [PhosphoNetworks]
Phosphorylation at Thr413 by DYRK4 [PhosphoNetworks]
Phosphorylation at Ser414 by CDK4 [PhosphoNetworks]
Phosphorylation at Thr450 by DYRK4 [PhosphoNetworks]
Phosphorylation at Ser483 by PRKCA [PhosphoNetworks]; PRKCZ [PhosphoNetworks]
Phosphorylation at Thr730 by CSNK1E [PhosphoNetworks]